# External stimuli response > light > red/far red light > substrate adaptor module of CUL4-DDB1 ubiquitin ligase complex

Organism: Spirodela polyrhiza
Source: MapMan bin assignment (MapMan store resource 545)

External stimuli response > light > red/far red light > substrate adaptor module of CUL4-DDB1 ubiquitin ligase complex > component COP1 (1):
- spipo31g0000500

External stimuli response > light > red/far red light > substrate adaptor module of CUL4-DDB1 ubiquitin ligase complex > regulator component SPA (2):
spipo8g0045300, spipo0g0145800

Identifier: 26.1.1.4
Parent bin: External stimuli response > light > red/far red light
Child terms with annotated genes: External stimuli response > light > red/far red light > substrate adaptor module of CUL4-DDB1 ubiquitin ligase complex > component COP1 (1); External stimuli response > light > red/far red light > substrate adaptor module of CUL4-DDB1 ubiquitin ligase complex > regulator component SPA (2)
